Pathway: Phenazine biosynthesis - Candidatus Vidania fulgoroideorum
KEGG pathway vfg00405
Organism: Candidatus Vidania fulgoroideorum (Prokaryotes > Bacteria > Betaproteobacteria > Vidania)
The steps and any description are KEGG's general ones. This genome's genes are matched to them by orthology.
Only part of this genome's gene assignments is listed here.
Class: Metabolism > Biosynthesis of other secondary metabolites

[Reactions]
  Chorismate => Anthranilate. Chorismate + L-Glutamine <=> Anthranilate + Pyruvate + L-Glutamate (R00986, EC 4.1.3.27). Catalysed by anthranilate synthase component I: C9I84_049; anthranilate synthase component II: C9I84_048.
